Organism: Arthrobacter alpinus. Proteins placed by automatic annotation (unreviewed entries).

Member: glucosamine-1-phosphate N-acetyltransferase (EC 2.3.1.157); UDP-N-acetylglucosamine diphosphorylase (EC 2.7.7.23). Genes: glmU (AOC05_02715, A0A0M5LWZ8)
  alpha-D-glucosamine 1-phosphate + acetyl-CoA = N-acetyl-alpha-D-glucosamine 1-phosphate + CoA + H(+) [RHEA:13725]
  N-acetyl-alpha-D-glucosamine 1-phosphate + UTP + H(+) = UDP-N-acetyl-alpha-D-glucosamine + diphosphate [RHEA:13509]

Pathway: LPS lipid A biosynthesis (bacterial outer membrane biogenesis) in Arthrobacter alpinus.
